ornithine-citrulline shuttle

Organism: Zea mays Tzi8
Source: MaizeGDB_E2P2_Tzi8 E2P2 pathway table (computationally predicted pathway/genome database)

Reaction steps:
1. ammonium + L-glutamate + ATP => H+ + L-glutamine + ADP + phosphate (EC 6.3.1.2; GLUTAMINESYN-RXN)
   enzyme: glutamine synthetase, encoded by Zm00042ab009660, Zm00042ab048150, Zm00042ab056540, Zm00042ab198350, Zm00042ab264620, Zm00042ab417960, Zm00042ab417990, Zm00042ab453590
2. 2 ATP + L-glutamine + hydrogen carbonate + H2O => L-glutamate + carbamoyl phosphate + 2 ADP + phosphate + 2 H+ (EC 6.3.5.5; CARBPSYN-RXN)
   enzyme: carbamoyl-phosphate synthase (glutamine-hydrolyzing), encoded by Zm00042ab165380, Zm00042ab196600, Zm00042ab263040, Zm00042ab373680
3. L-ornithine + carbamoyl phosphate <=> H+ + L-citrulline + phosphate (EC 2.1.3.3; ORNCARBAMTRANSFER-RXN)
   enzyme: ornithine carbamoyltransferase, encoded by Zm00042ab022860, Zm00042ab129310, Zm00042ab138110, Zm00042ab196150, Zm00042ab222790, Zm00042ab226160, Zm00042ab262830, Zm00042ab377020, Zm00042ab421810, Zm00042ab439750, Zm00042ab439760
   follows step 8
4. L-citrulline [in] => L-citrulline [out] (TRANS-RXN-227)
   no enzyme is linked to this step in the database
5. L-citrulline [in] => L-citrulline [out] (TRANS-RXN-228)
   no enzyme is linked to this step in the database
6. H+ + L-citrulline + phosphate => L-ornithine + carbamoyl phosphate (EC 2.1.3.3; RXN-13482)
   no enzyme is linked to this step in the database
7. L-ornithine [in] => L-ornithine [out] (TRANS-RXN-229)
   no enzyme is linked to this step in the database
8. L-ornithine [in] => L-ornithine [out] (TRANS-RXN-230)
   no enzyme is linked to this step in the database
9. carbamoyl phosphate + ADP + H2O + H+ <=> ammonium + hydrogen carbonate + ATP (EC 2.7.2.2; CARBAMATE-KINASE-RXN)
   no enzyme is linked to this step in the database
   follows step 6

Genes (23): Zm00042ab009660, Zm00042ab048150, Zm00042ab056540, Zm00042ab198350, Zm00042ab264620, Zm00042ab417960, Zm00042ab417990, Zm00042ab453590, Zm00042ab165380, Zm00042ab196600, Zm00042ab263040, Zm00042ab373680, Zm00042ab022860, Zm00042ab129310, Zm00042ab138110, Zm00042ab196150, Zm00042ab222790, Zm00042ab226160, Zm00042ab262830, Zm00042ab377020, Zm00042ab421810, Zm00042ab439750, Zm00042ab439760

Identifier: PWY-7060
Pathway class: Photosynthesis
Linked pathways: CO2 -> Calvin-Benson-Bassham cycle

Summary (from the reference record of this pathway):
In plants photorespiratory glycine oxidation in leaf mitochondria yields ammonia in large amounts. The excessive amount of cytotoxic ammonia inside mitochondria is refixed into glutamate in the chloroplasts [PMID 19555410] since the critical enzyme glutamate synthase (GOGAT) is exclusively located in the chloroplasts. However our knowledge about how ammonia is shuffled from mitochondria into chloroplasts is incomplete. The original thoughts are that ammonia itself is either actively or passively transported into chloroplasts and it is in the chloroplasts where ammonia is refixed. Two other proposals emerged since the discovery of a mitochondrial localized glutamine synthase which suggested that ammonia is refixed into glutamine within mitochondria [PMID 15273293] and transported, in the form of either glutamine [PMID 16143558] or citrulline [PMID 15273293, 8278506] into chloroplasts thereafter. In the form of citrulline, the ornithine-citrulline shuttle not only transfers ammonia from mitochondria to chloroplasts, it also simultaneously transfers one molecule of CO2 that is released from photorespiration back into chloroplasts for refixation. However, this proposed dual-functional shuttle comes with an energy cost. Comparing to the conventional proposal of direct ammonia transfer, it would consume two additional molecules of ATP. On the other hand, the glutamine-glutamate shuttle although only transfers ammonia would not cost any additional energy [PMID 16143558]. Up to date, there is not enough evidence to distinguish which one(s) of the three scenarios operate in vivo.
